UMP biosynthesis via salvage pathway in Clostridium chromiireducens

Class: Pyrimidine metabolism. Proteins placed by automatic annotation (unreviewed entries).

Sub-pathway: UMP from uridine
Step 1 of 1: uridine/cytidine kinase (EC 2.7.1.48). Genes: udk_2 (CLCHR_24740, A0A1V4INT2)
  cytidine + ATP = CMP + ADP + H(+) [RHEA:24674]
  uridine + ATP = UMP + ADP + H(+) [RHEA:16825]

Sub-pathway: uracil from uridine (phosphorylase route)
Step 1 of 1: uridine phosphorylase (EC 2.4.2.3); pyrimidine-nucleoside phosphorylase (EC 2.4.2.2). Genes: udp (CLCHR_28920, A0A1V4ILC4)
  uridine + phosphate = alpha-D-ribose 1-phosphate + uracil [RHEA:24388]

Sub-pathway: UMP from uracil
Step 1 of 1: uracil phosphoribosyltransferase (EC 2.4.2.9). Genes: upp (CLCHR_13380, A0A1V4IWC9)
  UMP + diphosphate = 5-phospho-alpha-D-ribose 1-diphosphate + uracil [RHEA:13017]
